phaeogem Halopteris paniculata: Arg/N-end rule pathway (eukaryotic)
Organism: Halopteris paniculata
14 reactions and 21 genes.

1. RXN-17850
   an N-terminal-L-methionyl-L-asparaginyl-[protein] + acetyl-CoA => an N-terminal-Nα-acetyl-L-methionyl-L-asparaginyl-[protein] + CoA + H+  (cytosol)
   Genes: (H_paniculata_contig23929_6472_1) or (H_paniculata_contig22926_6134_1)

2. RXN-17892
   an N-terminal-Nα-acetyl-L-methionyl-L-asparaginyl-[protein] + H2O => an N-terminal L-asparaginyl-[protein] + N-acetyl-L-methionine  (cytosol)
   Genes: H_paniculata_contig5_12217_1

3. RXN-17849
   H2O + an N-terminal L-asparaginyl-[protein] => an N-terminal L-aspartyl-[protein] + ammonium  (cytosol)
   Genes: H_paniculata_contig5196_12539_1

4. RXN-17889
   an L-arginyl-[tRNAArg] + an N-terminal L-aspartyl-[protein] => a tRNAArg + an N-terminal L-arginiyl-L-aspartyl-[protein] + H+  (cytosol)
   Genes: (H_paniculata_contig14038_2467_1 and H_paniculata_contig4882_12023_1) or (H_paniculata_contig4882_12023_1) or (H_paniculata_contig14038_2467_1)

5. RXN-17851
   an N-terminal-L-methionyl-L-glutaminyl-[protein] + acetyl-CoA => an N-terminal Nα-acetyl-L-methionyl-L-glutaminyl-[protein] + CoA + H+  (cytosol)
   Genes: (H_paniculata_contig23929_6472_1) or (H_paniculata_contig22926_6134_1)

6. RXN-17893
   an N-terminal Nα-acetyl-L-methionyl-L-glutaminyl-[protein] + H2O => an N-terminal L-glutaminyl-[protein] + N-acetyl-L-methionine  (cytosol)
   Genes: H_paniculata_contig5_12217_1

7. RXN-17879
   an N-terminal L-glutaminyl-[protein] + H2O => an N-terminal L-glutamyl-[protein] + ammonium  (cytosol)
   Genes: (H_paniculata_contig16931_3883_1) or (H_paniculata_contig11086_706_1)

8. RXN-17888
   an L-arginyl-[tRNAArg] + an N-terminal L-glutamyl-[protein] => a tRNAArg + an N-terminal L-arginiyl-L-glutamyl-[protein] + H+  (cytosol)
   Genes: (H_paniculata_contig14038_2467_1 and H_paniculata_contig4882_12023_1) or (H_paniculata_contig4882_12023_1) or (H_paniculata_contig14038_2467_1)

9. RXN-17874
   an N-terminal-L-methionyl-L-cysteinyl-[protein] + H2O => an N-terminal L-cysteinyl-[protein] + L-methionine  (cytosol)
   Genes: (H_paniculata_contig3158_8518_1) or (H_paniculata_contig374_9849_1) or (H_paniculata_contig1142_917_1) or (H_paniculata_contig2267_6031_1) or (H_paniculata_contig3029_8215_1) or (H_paniculata_contig568_13222_1) or (H_paniculata_contig2155_5685_1) or (H_paniculata_contig3801_9971_1) or (H_paniculata_contig195_4932_1) or (H_paniculata_contig13847_2359_1) or (H_paniculata_contig9332_17112_1) or (H_paniculata_contig13847_2359_1 and H_paniculata_contig3502_9324_1 and H_paniculata_contig9332_17112_1) or (H_paniculata_contig24808_6737_1) or (H_paniculata_contig13847_2359_1 and H_paniculata_contig9332_17112_1)

10. RXN-17881
   an N-terminal L-cysteinyl-[protein] + hydrogen peroxide => an N-terminal 3-sulfeno-L-alanyl-[protein] + H2O  (cytosol)

11. RXN-17882
   an N-terminal 3-sulfeno-L-alanyl-[protein] + hydrogen peroxide => an N-terminal 3-sulfino-L-alanyl-[protein] + H2O  (cytosol)

12. RXN-17883
   an N-terminal 3-sulfino-L-alanyl-[protein] + hydrogen peroxide => an N-terminal 3-sulfo-L-alanyl-[protein] + H2O + H+  (cytosol)

13. RXN-17891
   an L-arginyl-[tRNAArg] + an N-terminal 3-sulfo-L-alanyl-[protein] => a tRNAArg + an N-terminal L-arginiyl-3-sulfo-L-alanyl-[protein] + H+  (cytosol)
   Genes: (H_paniculata_contig14038_2467_1 and H_paniculata_contig4882_12023_1) or (H_paniculata_contig4882_12023_1) or (H_paniculata_contig14038_2467_1)

14. RXN-17890
   an L-arginyl-[tRNAArg] + an N-terminal 3-sulfino-L-alanyl-[protein] => a tRNAArg + an N-terminal L-arginiyl-3-sulfino-L-alanyl-[protein] + H+  (cytosol)
   Genes: (H_paniculata_contig14038_2467_1 and H_paniculata_contig4882_12023_1) or (H_paniculata_contig4882_12023_1) or (H_paniculata_contig14038_2467_1)